A6IER1
Organism: Rattus norvegicus (translated from human by orthology)
Identifier: A6IER1

Regulation collected from pathway and interaction resources:
- Foxp3 regulates transcription of A6IER1 [HTRIdb; PMID 20554955]
- Binding partners, no direction known: Pfkm [HPRD, LMPID; PMID 12649290]